# Biosynthesis of siderophore group nonribosomal peptides - Yersinia mollaretii
KEGG pathway ymo01053
Organism: Yersinia mollaretii (Prokaryotes > Bacteria > Enterobacteria > Yersinia)
Genes are placed on KEGG's reference pathway by orthology. The organism may not use every step.
Class: Metabolism > Metabolism of terpenoids and polyketides

Reactions:
  Chorismate <=> Isochorismate (R01717, EC 5.4.4.2). Catalysed by menaquinone-specific isochorismate synthase: menF (HRD69_11980).
  2,3-Dihydroxybenzoate => Enterochelin. 6 ATP + 3 2,3-Dihydroxybenzoate + 3 L-Serine <=> Enterochelin + 6 AMP + 6 Diphosphate (R07644, EC 6.3.2.14). Catalysed by enterobactin synthetase component D / holo-[acyl-carrier protein] synthase: HRD69_13460.
